Organism: Aquifex aeolicus VF5, genome GCF_000008625.1 (Aquificota); 7 of 9 orthologous groups of one pathway present.

- SecA, Preprotein translocase subunit SecA (COG0653): AQ_RS07350 (WP_010881222.1, 984 aa)
- SecE, Preprotein translocase subunit SecE (COG0690): AQ_RS07600 (WP_010881261.1, 65 aa)
- SecG, Protein translocase subunit SecG (COG1314): AQ_RS00410 (WP_010880002.1, 100 aa)
- SecY, Preprotein translocase subunit SecY (COG0201): AQ_RS00340 (WP_010879989.1, 429 aa)
- Srp, Signal recognition particle GTPase Srp/Ffh (COG0541): AQ_RS06710 (WP_010881118.1, 454 aa)
- FtsY, Signal recognition particle GTPase FtsY (COG0552): AQ_RS03630 (WP_010880566.1, 461 aa)
- YidC, Membrane protein insertase Oxa1/YidC/SpoIIIJ (COG0706): AQ_RS00730 (WP_010880059.1, 502 aa)
Not found in this genome: SecB (COG1952), Oxa1 (COG1422)

Pathway or system: Sec pathway.
